Organism: Zea mays HP301
Source: MaizeGDB_E2P2_HP301 E2P2 pathway table (computationally predicted pathway/genome database)

Reactions in order:
1. prenyl diphosphate + 3-methylbut-3-en-1-yl diphosphate => geranyl diphosphate + diphosphate (EC 2.5.1.1)
   enzyme: dimethylallyltranstransferase, encoded by Zm00027ab108300, Zm00027ab311480, Zm00027ab330260

Genes (3): Zm00027ab108300, Zm00027ab311480, Zm00027ab330260

The pathway described above is: geranyl diphosphate biosynthesis

Identifier: PWY-5122
Synonyms: GPP biosynthesis
Pathway class: All-trans Polyprenyl Diphosphate Biosynthesis
Linked pathways: 3-methylbut-3-en-1-yl diphosphate -> methylerythritol phosphate pathway I
Evidence in the reference record: experimental

Summary (from the reference record of this pathway):
General Information: geranyl diphosphate (geranyl pyrophosphate, GPP) is the universal precursor of several classes of compounds, including the monoterpenes, a diverse group of compounds crucial for numerous biological roles. In plants monoterpenes are involved in defence against herbivores and pathogens, allelopathic interactions and pollination. Monoterpenes are also amongst the most important constituents of flavorings and fragrances for human consumption and can serve as therapeutic agents in human medicine (for review see [PMID 11069698]). GPP is produced by geranyl pyrophosphate synthases which catalyze the condensation of 3-methylbut-3-en-1-yl diphosphate (isopentenyl pyrophosphate, IPP) with prenyl diphosphate (dimethylallyl pyrophosphate, DMAPP) following a head-to-tail mechanism. In plants GPP is synthesized in plastids; IPP and DMAPP originate from the methylerythritol phosphate pathway I.
